Two-component system - Luteibacter pinisoli
KEGG pathway lpy02020
Organism: Luteibacter pinisoli (Prokaryotes > Bacteria > other Gammaproteobacteria > Luteibacter)
Genes are placed on KEGG's reference pathway by orthology. The organism may not use every step.
Class: Environmental Information Processing > Signal transduction

[Interactions and regulation (reference wiring, genes placed by orthology)]
Orthophosphate is linked to phoR (relation type not given).
phoR activates phoB by phosphorylation.
Magnesium cation is linked to FIV34_04045 [phoQ] (relation type not given).
FIV34_04045 [phoQ] activates FIV34_04040 [phoP] by phosphorylation.
Polymyxin B is linked to FIV34_04045 [phoQ] (relation type not given).
L-Fucose is linked to FIV34_12870 [fusK] (relation type not given).
FIV34_12870 [fusK] activates FIV34_12865 [fusR] by phosphorylation.
L-Noradrenaline/L-Adrenaline activates FIV34_05440 [qseC]/FIV34_07420 [qseC].
FIV34_05440 [qseC]/FIV34_07420 [qseC] activates FIV34_05435 [qseB]/FIV34_07415 [qseB] by phosphorylation.
FIV34_05435 [qseB]/FIV34_07415 [qseB] induces expression of FIV34_15740 [fliC], FIV34_15620 [fliA] and motA/FIV34_15600 [motA].
Potassium cation activates FIV34_20000 [kdpD]/FIV34_20430 [kdpD].
FIV34_20000 [kdpD]/FIV34_20430 [kdpD] activates FIV34_19995 [kdpE]/FIV34_20425 [kdpE] by phosphorylation.
FIV34_19995 [kdpE]/FIV34_20425 [kdpE] induces expression of kdpA, kdpB and kdpC.
FIV34_06505 [desK]/FIV34_06510 [desK] activates FIV34_06515 [desR] by phosphorylation.
Nitrogen is linked to FIV34_19845 [glnL] (relation type not given).
FIV34_19845 [glnL] activates ntrC by phosphorylation.
ntrC induces expression of glnA.
FIV34_17180 [pilS] activates the complex of FIV34_17185 [pilR] + FIV34_04610 [rpoN] by phosphorylation.
The complex of FIV34_17185 [pilR] + FIV34_04610 [rpoN] induces expression of FIV34_06050 [pilA]/FIV34_06055 [pilA].
L-Noradrenaline/L-Adrenaline is linked to FIV34_05440 [qseC]/FIV34_07420 [qseC] (relation type not given).
The complex of FIV34_15455 [pilJ] + FIV34_15450 [chpA] + FIV34_15460 [pilI] activates FIV34_15470 [pilG] and FIV34_13240 [pilH]/FIV34_15465 [pilH] by phosphorylation.
The complex of FIV34_15605 [cheA]/FIV34_06550 [cheA] + FIV34_20125 [tsr] group (FIV34_20125 [tsr], FIV34_03205 [mcp], FIV34_08790 [mcp], FIV34_04790 [mcp], FIV34_00965 [mcp], FIV34_19220 [mcp], FIV34_06580 [mcp], FIV34_15805 [mcp]) + FIV34_15580 [cheW]/FIV34_15585 [cheW]/FIV34_06555 [cheW] activates cheY/FIV34_06545 [cheY], FIV34_10635 [cheB]/FIV34_16275 [cheB]/FIV34_06575 [cheB] and FIV34_15800 [cheV] by phosphorylation.
FIV34_10635 [cheB]/FIV34_16275 [cheB]/FIV34_06575 [cheB] inhibits FIV34_20125 [tsr] group by demethylation.
FIV34_10640 [cheR]/FIV34_16270 [cheR]/FIV34_06565 [cheR] activates FIV34_20125 [tsr] group by methylation.
FIV34_15450 [chpA] activates FIV34_15445 [chpB] by phosphorylation.
FIV34_15445 [chpB] inhibits FIV34_15455 [pilJ] by demethylation.
CAI-1 is linked to FIV34_14160 [cqsS] (relation type not given).
FIV34_20500 [algZ] activates FIV34_20505 [algR] by phosphorylation.
FIV34_15285 [regB] activates FIV34_15290 [regA] by phosphorylation.
FIV34_15290 [regA] induces expression of FIV34_03405 [CYC], petA, FIV34_06210 [CYTB], FIV34_06215 [CYC1], FIV34_09640 [cydA] and cydB.
FIV34_06585 [hsbA] inhibits flgM.
flgM inhibits FIV34_15620 [fliA].

[Genes]
phoR (FIV34_13970): phosphate regulon sensor histidine kinase PhoR [K07636; EC 2.7.13.3]
phoB (FIV34_13965): phosphate regulon transcriptional regulatory protein PhoB [K07657]
FIV34_17805: LysM peptidoglycan-binding domain-containing protein [K02040]
pstS (FIV34_07620): phosphate ABC transporter substrate-binding protein PstS [K02040]
FIV34_04045: GHKL domain-containing protein [K07637; EC 2.7.13.3]
FIV34_04040: response regulator transcription factor [K07660]
FIV34_08470: Do family serine endopeptidase [K04771; EC 3.4.21.107]
FIV34_02910: efflux RND transporter periplasmic adaptor subunit [K07799]
FIV34_19165: efflux RND transporter periplasmic adaptor subunit [K07799]
FIV34_09445: efflux RND transporter periplasmic adaptor subunit [K07799]
FIV34_19160: acriflavine resistance protein B [K07788]
FIV34_09450: multidrug transporter subunit MdtC [K07788]
FIV34_20365: efflux RND transporter permease subunit [K07789]
FIV34_19155: efflux RND transporter permease subunit [K07789]
FIV34_09455: multidrug transporter subunit MdtC [K07789]
FIV34_05440: two-component sensor histidine kinase [K07645; EC 2.7.13.3]
FIV34_07420: two-component sensor histidine kinase [K07645; EC 2.7.13.3]
FIV34_05435: response regulator transcription factor [K07666]
FIV34_07415: response regulator [K07666]
FIV34_15740: flagellin [K02406]
FIV34_15620: RNA polymerase sigma factor FliA [K02405]
FIV34_15600: flagellar motor protein [K02556]
motA (FIV34_16460): flagellar motor stator protein MotA [K02556]
FIV34_20000: DUF4118 domain-containing protein [K07646; EC 2.7.13.3]
FIV34_20430: sensor histidine kinase KdpD [K07646; EC 2.7.13.3]
FIV34_19995: response regulator [K07667]
FIV34_20425: response regulator transcription factor [K07667]
kdpA (FIV34_20455): potassium-transporting ATPase subunit KdpA [K01546]
kdpB (FIV34_20450): potassium-transporting ATPase subunit KdpB [K01547; EC 7.2.2.6]
kdpC (FIV34_20435): potassium-transporting ATPase subunit KdpC [K01548]
FIV34_18715: heme A synthase [K02259; EC 1.17.99.9]
dnaA (FIV34_00005): chromosomal replication initiator protein DnaA [K02313]
mprF (FIV34_20255): bifunctional lysylphosphatidylglycerol flippase/synthetase MprF [K14205; EC 2.3.2.3]
FIV34_17850: HAMP domain-containing protein [K14980; EC 2.7.13.3]
FIV34_17120: M15 family metallopeptidase [K08641; EC 3.4.13.22]
FIV34_20500: sensor histidine kinase [K08082; EC 2.7.13.3]
FIV34_20505: response regulator transcription factor [K08083]
FIV34_18985: ATP-binding cassette domain-containing protein [K09697; EC 7.2.2.4]
FIV34_18980: ABC transporter permease [K09696]
FIV34_05485: hypothetical protein [K07675; EC 2.7.13.3]
FIV34_12870: sensor histidine kinase [K20263; EC 2.7.13.3]
FIV34_12865: response regulator transcription factor [K20264]
FIV34_09260: response regulator transcription factor [K07687]
FIV34_07710: response regulator transcription factor [K07687]
FIV34_10235: response regulator transcription factor [K07687]
FIV34_02385: response regulator [K07687]
FIV34_06870: response regulator [K07687]
FIV34_07145: response regulator [K07689]
csrA (FIV34_06845): carbon storage regulator CsrA [K03563]
FIV34_09265: response regulator [K07679; EC 2.7.13.3]
FIV34_07715: transporter substrate-binding domain-containing protein [K07679; EC 2.7.13.3]
FIV34_04490: beta-lactamase family protein [K01467; EC 3.5.2.6]
FIV34_06505: sensor histidine kinase [K07778; EC 2.7.13.3]
FIV34_06510: sensor histidine kinase [K07778; EC 2.7.13.3]
FIV34_06515: response regulator transcription factor [K07693]
FIV34_19025: spore coat U domain-containing protein [K27078]
FIV34_19010: spore coat protein U domain-containing protein [K27078]
FIV34_19015: molecular chaperone [K07346]
FIV34_19020: fimbrial biogenesis outer membrane usher protein [K07347]
glnD (FIV34_15955): [protein-PII] uridylyltransferase [K00990; EC 2.7.7.59]
FIV34_19845: PAS domain-containing protein [K07708; EC 2.7.13.3]
ntrC (FIV34_19840): nitrogen regulation protein NR(I) [K07712]
glnA (FIV34_00810): type I glutamate--ammonia ligase [K01915; EC 6.3.1.2]
FIV34_14840: acetyl-CoA C-acyltransferase [K00626; EC 2.3.1.9]
FIV34_19820: acetyl-CoA C-acetyltransferase [K00626; EC 2.3.1.9]
dctA (FIV34_09970): C4-dicarboxylate transporter DctA [K11103]
FIV34_03360: dicarboxylate/amino acid:cation symporter [K11103]
FIV34_17180: two-component sensor histidine kinase [K02668; EC 2.7.13.3]
FIV34_17185: sigma-54-dependent Fis family transcriptional regulator [K02667]
FIV34_04610: RNA polymerase factor sigma-54 [K03092]
FIV34_06050: prepilin-type N-terminal cleavage/methylation domain-containing protein [K02650]
FIV34_06055: prepilin-type N-terminal cleavage/methylation domain-containing protein [K02650]
FIV34_10640: protein-glutamate O-methyltransferase CheR [K00575; EC 2.1.1.80]
FIV34_16270: protein-glutamate O-methyltransferase CheR [K00575; EC 2.1.1.80]
FIV34_06565: chemotaxis protein CheR [K00575; EC 2.1.1.80]
FIV34_03205: HAMP domain-containing protein [K03406]
FIV34_08790: PAS domain S-box protein [K03406]
FIV34_04790: PAS domain-containing protein [K03406]
FIV34_00965: PAS domain S-box protein [K03406]
FIV34_19220: chemotaxis protein [K03406]
FIV34_06580: methyl-accepting chemotaxis protein [K03406]
FIV34_15805: chemotaxis protein [K03406]
FIV34_20125: HAMP domain-containing protein [K05874]
FIV34_15580: chemotaxis protein CheW [K03408]
FIV34_15585: hypothetical protein [K03408]
FIV34_06555: purine-binding chemotaxis protein CheW [K03408]
FIV34_15605: chemotaxis protein CheA [K03407; EC 2.7.13.3]
FIV34_06550: chemotaxis protein CheA [K03407; EC 2.7.13.3]
cheY (FIV34_15615): chemotaxis protein CheY [K03413]
FIV34_06545: response regulator [K03413]
FIV34_10635: chemotaxis protein CheB [K03412; EC 3.1.1.61, 3.5.1.44]
FIV34_16275: chemotaxis protein CheB [K03412; EC 3.1.1.61, 3.5.1.44]
FIV34_06575: chemotaxis response regulator protein-glutamate methylesterase [K03412; EC 3.1.1.61, 3.5.1.44]
FIV34_15800: chemotaxis protein CheV [K03415]
FIV34_15455: methyl-accepting chemotaxis protein [K02660]
FIV34_15460: purine-binding chemotaxis protein CheW [K02659]
FIV34_15450: response regulator [K06596]
FIV34_15470: response regulator [K02657]
FIV34_13240: response regulator [K02658]
FIV34_15465: response regulator [K02658]
FIV34_15445: chemotaxis protein CheB [K06597]
FIV34_15440: chemotaxis protein CheW [K06598]
FIV34_14160: HAMP domain-containing histidine kinase [K10916; EC 2.7.13.3, 3.1.3.-]
FIV34_15715: sigma-54-dependent Fis family transcriptional regulator [K10941]
crp (FIV34_02460): cAMP-activated global transcriptional regulator CRP [K10914]
FIV34_15285: HAMP domain-containing histidine kinase [K15011; EC 2.7.13.3]
FIV34_15290: response regulator transcription factor [K15012]
petA (FIV34_06205): ubiquinol-cytochrome c reductase iron-sulfur subunit [K00411; EC 7.1.1.8]
FIV34_06210: cytochrome bc complex cytochrome b subunit [K00412]
FIV34_06215: cytochrome c1 [K00413]
FIV34_03405: c-type cytochrome [K08738]
FIV34_09640: cytochrome ubiquinol oxidase subunit I [K00425; EC 7.1.1.7]
cydB (FIV34_09635): cytochrome d ubiquinol oxidase subunit II [K00426; EC 7.1.1.7]
FIV34_00375: TolC family outer membrane protein [K12340]
FIV34_14275: TolC family outer membrane protein [K12340]
FIV34_18180: TolC family outer membrane protein [K12340]
FIV34_09085: sugar ABC transporter substrate-binding protein [K01991]
FIV34_11020: capsular biosynthesis protein [K01991]
FIV34_11040: low molecular weight phosphotyrosine protein phosphatase [K25307; EC 3.1.3.48]
FIV34_10965: polysaccharide biosynthesis tyrosine autokinase [K16692; EC 2.7.10.3]
FIV34_12715: DUF4880 domain-containing protein [K07165]
FIV34_01055: DUF4880 domain-containing protein [K07165]
FIV34_11055: DUF4880 domain-containing protein [K07165]
FIV34_16970: HAMP domain-containing histidine kinase [K20975; EC 2.7.13.3]
FIV34_06585: STAS domain-containing protein [K20978]
flgM (FIV34_15815): flagellar biosynthesis anti-sigma factor FlgM [K02398]
